Organism: Granulicella mallensis MP5ACTX8. Proteins placed by automatic annotation (unreviewed entries).

Member: ethanolamine ammonia-lyase (EC 4.3.1.7). Genes: eutB (AciX8_4606, G8NVX3), eutC (AciX8_4607, G8NVX4)
  ethanolamine = acetaldehyde + NH4(+) [RHEA:15313]

Pathway: ethanolamine degradation (amine and polyamine degradation) in Granulicella mallensis MP5ACTX8.
